# Lipid metabolism > glycerolipid biosynthesis > phosphatidylethanolamine > mitochondrial phosphatidylserine decarboxylation pathway > phosphatidylserine-transfer-dependent route > UPS2-Mdm35 phospholipid transfer complex

Organism: Medicago truncatula
Source: MapMan bin assignment (PLAZA 5.0)

Lipid metabolism > glycerolipid biosynthesis > phosphatidylethanolamine > mitochondrial phosphatidylserine decarboxylation pathway > phosphatidylserine-transfer-dependent route > UPS2-Mdm35 phospholipid transfer complex > component UPS2 (4):
Medtr2g098170, Medtr2g017985, Medtr8g096810, Medtr1g058050

Lipid metabolism > glycerolipid biosynthesis > phosphatidylethanolamine > mitochondrial phosphatidylserine decarboxylation pathway > phosphatidylserine-transfer-dependent route > UPS2-Mdm35 phospholipid transfer complex > component Mdm35 (1):
- Medtr3g104730

Identifier: 5.2.4.3.1.1
Parent bin: Lipid metabolism > glycerolipid biosynthesis > phosphatidylethanolamine > mitochondrial phosphatidylserine decarboxylation pathway > phosphatidylserine-transfer-dependent route
Child terms with annotated genes: Lipid metabolism > glycerolipid biosynthesis > phosphatidylethanolamine > mitochondrial phosphatidylserine decarboxylation pathway > phosphatidylserine-transfer-dependent route > UPS2-Mdm35 phospholipid transfer complex > component UPS2 (4); Lipid metabolism > glycerolipid biosynthesis > phosphatidylethanolamine > mitochondrial phosphatidylserine decarboxylation pathway > phosphatidylserine-transfer-dependent route > UPS2-Mdm35 phospholipid transfer complex > component Mdm35 (1)
